Phospholipid metabolism in Actinomadura rayongensis

Class: Lipid metabolism. Proteins placed by automatic annotation (unreviewed entries).

Other members. Genes: pgsA (GQ466_06275, A0A6I4W2D2)
